Organism: Marchantia polymorpha
Source: MapMan bin assignment (PLAZA 5.0)

Genes assigned to this bin (1):
- Mapoly0023s0117

MapMan bin: DNA damage response > homologous recombination repair (HR) > DNA resection MRE11-RAD50-NBS1 (MRN) complex > component MRE11
Identifier: 14.3.3.1
Parent bin: DNA damage response > homologous recombination repair (HR) > DNA resection MRE11-RAD50-NBS1 (MRN) complex
